# Methane metabolism - Actinomarinicola tropica
KEGG pathway atq00680
Organism: Actinomarinicola tropica (Prokaryotes > Bacteria > Actinomycetota > Actinomarinicola)
Genes are placed on KEGG's reference pathway by orthology. The organism may not use every step.
Class: Metabolism > Energy metabolism

Methane is metabolized principally by methanotrophs and methanogens in the global carbon cycle. Methanotrophs consume methane as the only source of carbon, while methanogens produce methane as a metabolic byproduct. Methylotrophs, which are microorganisms that can obtain energy for growth by oxidizing one-carbon compounds, such as methanol and methane, are situated between methanotrophs and methanogens. Methanogens can obtain energy for growth by converting a limited number of substrates to methane under anaerobic conditions. Three types of methanogenic pathways are known: CO2 to methane, methanol to methane, and acetate to methane. Methanogens use 2-mercaptoethanesulfonate (CoM; coenzyme M) as the terminal methyl carrier in methanogenesis and have four enzymes for CoM biosynthesis. Coenzyme B-Coenzyme M heterodisulfide reductase (Hdr), requiring for the final reaction steps of methanogenic pathway, is divided into two types: cytoplasmic HdrABC in most methanogens and membrane-bound HdrED in Methanosarcina species. In methanotrophs and methyltrophs methane is oxidized to form formaldehyde, which is at the diverging point for further oxidation to CO2 for energy source and assimilation for biosynthesis. There are three pathways that convert formaldehyde to C2 or C3 compounds: serine pathway, ribulose monophosphate pathway, and xylulose monophosphate pathway. The first two pathways are found in prokaryotes and the third is found in yeast. As a special case of methylotrophs, various amines can be used as carbon sources in trimethylamine metabolism.

Serine biosynthesis, glycerate-3P => serine (module M00020, complete in this genome):
(1) 3-Phospho-D-glycerate => 3-Phosphonooxypyruvate. 3-Phospho-D-glycerate + NAD+ <=> 3-Phosphonooxypyruvate + NADH + H+ (R01513, EC 1.1.1.95). Catalysed by D-3-phosphoglycerate dehydrogenase / 2-oxoglutarate reductase: GH723_05940.
(2) 3-Phosphonooxypyruvate => O-Phospho-L-serine. O-Phospho-L-serine + 2-Oxoglutarate <=> 3-Phosphonooxypyruvate + L-Glutamate (R04173, EC 2.6.1.52). Catalysed by phosphoserine aminotransferase: GH723_05925.
(3) O-Phospho-L-serine => L-Serine. O-Phospho-L-serine + H2O <=> L-Serine + Orthophosphate (R00582, EC 3.1.3.3). Catalysed by phosphoserine / homoserine phosphotransferase: thrH (GH723_07775).

Formaldehyde assimilation, serine pathway (module M00346, partly present):
(1) Glycine => L-Serine. 5,10-Methylenetetrahydrofolate + Glycine + H2O <=> Tetrahydrofolate + L-Serine (R00945, EC 2.1.2.1). Catalysed by glycine hydroxymethyltransferase: GH723_05440.
(2) L-Serine => Hydroxypyruvate. L-Serine + Glyoxylate <=> Hydroxypyruvate + Glycine (R00588, EC 2.6.1.45). Catalysed by alanine-glyoxylate transaminase / serine-glyoxylate transaminase / serine-pyruvate transaminase: GH723_13145.
(3) Hydroxypyruvate => D-Glycerate. Reaction R01388. No gene is listed for this step.
(4) D-Glycerate => 2-Phospho-D-glycerate. Reaction R08572. No gene is listed for this step.
(5) 2-Phospho-D-glycerate <=> Phosphoenolpyruvate. 2-Phospho-D-glycerate <=> Phosphoenolpyruvate + H2O (R00658, EC 4.2.1.11). Catalysed by enolase 1/2/3: GH723_13205.
(6) Phosphoenolpyruvate => Oxaloacetate. Orthophosphate + Oxaloacetate <=> H2O + Phosphoenolpyruvate + CO2 (R00345, EC 4.1.1.31). Catalysed by phosphoenolpyruvate carboxylase: GH723_03870.
(7) Oxaloacetate => (S)-Malate. (S)-Malate + NAD+ <=> Oxaloacetate + NADH + H+ (R00342, EC 1.1.1.37). Catalysed by malate dehydrogenase: GH723_01815.
(8) (S)-Malate => L-Malyl-CoA. Reaction R01256. No gene is listed for this step.
(9) L-Malyl-CoA => Glyoxylate. L-Malyl-CoA <=> Acetyl-CoA + Glyoxylate (R00473, EC 4.1.3.24). Catalysed by malyl-CoA/(S)-citramalyl-CoA lyase: GH723_12970.
(10) Glyoxylate => Glycine. Reaction R00588 (GH723_13145), as in step 2 of module M00346.

F420 biosynthesis, archaea (module M00378, partly present):
(1) 5-Amino-6-(1-D-ribitylamino)uracil => 5-Amino-5-(4-hydroxybenzyl)-6-(D-ribitylimino)-5,6-dihydrouracil. 5-Amino-6-(1-D-ribitylamino)uracil + L-Tyrosine + S-Adenosyl-L-methionine <=> 5-Amino-5-(4-hydroxybenzyl)-6-(D-ribitylimino)-5,6-dihydrouracil + Iminoglycine + L-Methionine + 5'-Deoxyadenosine (R12161, EC 2.5.1.147). Catalysed by FO synthase: cofH (GH723_13920).
(2) 5-Amino-5-(4-hydroxybenzyl)-6-(D-ribitylimino)-5,6-dihydrouracil => 7,8-Didemethyl-8-hydroxy-5-deazariboflavin. 5-Amino-5-(4-hydroxybenzyl)-6-(D-ribitylimino)-5,6-dihydrouracil + S-Adenosyl-L-methionine <=> 7,8-Didemethyl-8-hydroxy-5-deazariboflavin + Ammonia + L-Methionine + 5'-Deoxyadenosine (R12162, EC 4.3.1.32). Catalysed by FO synthase: cofH.
(3) New starting compound: (2S)-2-Phospholactate => (2S)-Lactyl-2-diphospho-5'-guanosine. (2S)-2-Phospholactate + GTP <=> (2S)-Lactyl-2-diphospho-5'-guanosine + Diphosphate (R09397, EC 2.7.7.68). Catalysed by 2-phospho-L-lactate/phosphoenolpyruvate guanylyltransferase: cofC (GH723_06255).
(4) (2S)-Lactyl-2-diphospho-5'-guanosine + 7,8-Didemethyl-8-hydroxy-5-deazariboflavin => Coenzyme F420-0. 7,8-Didemethyl-8-hydroxy-5-deazariboflavin + (2S)-Lactyl-2-diphospho-5'-guanosine <=> Coenzyme F420-0 + GMP (R09398, EC 2.7.8.28). Catalysed by LPPG:FO 2-phospho-L-lactate transferase: GH723_12310.
(5) Coenzyme F420-0 => Coenzyme F420-1. Coenzyme F420-0 + GTP + L-Glutamate <=> Coenzyme F420-1 + GDP + Orthophosphate (R09399, EC 6.3.2.31). Catalysed by coenzyme F420-0:L-glutamate ligase / coenzyme F420-1:gamma-L-glutamate ligase: cofE (GH723_12315).
(6) Coenzyme F420-1 => Coenzyme F420. Coenzyme F420-1 + GTP + L-Glutamate <=> Coenzyme F420 + GDP + Orthophosphate (R09400, EC 6.3.2.34). Catalysed by coenzyme F420-0:L-glutamate ligase / coenzyme F420-1:gamma-L-glutamate ligase: cofE.

Further reactions:
* Acetate <=> Acetyl phosphate. ATP + Acetate <=> ADP + Acetyl phosphate (R00315, EC 2.7.2.1). Catalysed by acetate kinase: GH723_02750, GH723_14915.
* Acetate <=> Acetyl-CoA. ATP + Acetate + CoA <=> AMP + Diphosphate + Acetyl-CoA (R00235, EC 6.2.1.1). Catalysed by acetyl-CoA synthetase: acs (GH723_01155), acsA (GH723_16795).
* (2R)-O-Phospho-3-sulfolactate => (2R)-3-Sulfolactate. (2R)-O-Phospho-3-sulfolactate + H2O <=> (2R)-3-Sulfolactate + Orthophosphate (R05789, EC 3.1.3.71). Catalysed by 2-phosphosulfolactate phosphatase: GH723_17595.
* (2R)-3-Sulfolactate => 3-Sulfopyruvate. (2R)-3-Sulfolactate + NAD+ <=> 3-Sulfopyruvate + NADH + H+ (R07136, EC 1.1.1.37). Catalysed by malate dehydrogenase: GH723_01815.
* Glycerone phosphate <=> D-Fructose 1,6-bisphosphate. D-Fructose 1,6-bisphosphate <=> Glycerone phosphate + D-Glyceraldehyde 3-phosphate (R01068, EC 4.1.2.13). Catalysed by fructose-bisphosphate aldolase, class I: GH723_14035.
* D-Fructose 1,6-bisphosphate => D-Fructose 6-phosphate. D-Fructose 1,6-bisphosphate + H2O <=> D-Fructose 6-phosphate + Orthophosphate (R00762, EC 3.1.3.11). Catalysed by fructose-1,6-bisphosphatase II: glpX (GH723_05525).
* D-Fructose 6-phosphate => D-Fructose 1,6-bisphosphate. ATP + D-Fructose 6-phosphate <=> ADP + D-Fructose 1,6-bisphosphate (R00756, EC 2.7.1.11). Catalysed by ATP-dependent phosphofructokinase / diphosphate-dependent phosphofructokinase: GH723_10950.
* L-Serine => 5,10-Methylenetetrahydromethanopterin. L-Serine + 5,6,7,8-Tetrahydromethanopterin <=> 5,10-Methylenetetrahydromethanopterin + Glycine + H2O (R09099, EC 2.1.2.1). Catalysed by glycine hydroxymethyltransferase: GH723_05440.
* 2-Phospho-D-glycerate <=> 3-Phospho-D-glycerate (R01518, EC 5.4.2.11). Catalysed by 2,3-bisphosphoglycerate-dependent phosphoglycerate mutase: GH723_17665; 2,3-bisphosphoglycerate-dependent phosphoglycerate mutase: GH723_09290.
* Phosphoenolpyruvate => Enolpyruvoyl-2-diphospho-5'-guanosine. Phosphoenolpyruvate + GTP <=> Enolpyruvoyl-2-diphospho-5'-guanosine + Diphosphate (R12646, EC 2.7.7.105). Catalysed by 2-phospho-L-lactate/phosphoenolpyruvate guanylyltransferase: cofC.
* Enolpyruvoyl-2-diphospho-5'-guanosine + 7,8-Didemethyl-8-hydroxy-5-deazariboflavin => Dehydro coenzyme F420-0. Enolpyruvoyl-2-diphospho-5'-guanosine + 7,8-Didemethyl-8-hydroxy-5-deazariboflavin <=> GMP + Dehydro coenzyme F420-0 (R12648, EC 2.7.8.28). Catalysed by LPPG:FO 2-phospho-L-lactate transferase: GH723_12310.
* Coenzyme F420 => Reduced coenzyme F420. Coenzyme F420 + Hydrogen <=> Reduced coenzyme F420 (R03025, EC 1.12.98.1). Catalysed by coenzyme F420 hydrogenase subunit beta: GH723_05255.
* S-(Hydroxymethyl)glutathione => S-Formylglutathione. S-(Hydroxymethyl)glutathione + NAD+ <=> S-Formylglutathione + NADH + H+ (R06983, EC 1.1.1.284). Catalysed by S-(hydroxymethyl)glutathione dehydrogenase / alcohol dehydrogenase: GH723_05045, GH723_09770.

Modules complete in this genome:
* Serine biosynthesis, glycerate-3P => serine (M00020)
